# Nucleotide excision repair - Marinomonas rhizomae
KEGG pathway mrhi03420
Organism: Marinomonas rhizomae (Prokaryotes > Bacteria > other Gammaproteobacteria > Marinomonas)
Projected from a reference pathway through KEGG orthologs, so not all of it need apply to this organism.
Only part of this genome's gene assignments is listed here.
Class: Genetic Information Processing > Replication and repair

Genes:
ligA (KDW99_15390): NAD-dependent DNA ligase LigA [K01972; EC 6.5.1.2]
polA (KDW99_01150): DNA polymerase I [K02335; EC 2.7.7.7]
KDW99_08620: ATP-dependent helicase [K03657; EC 5.6.2.4]
uvrD (KDW99_20185): DNA helicase II [K03657; EC 5.6.2.4]
uvrA (KDW99_19255): excinuclease ABC subunit UvrA [K03701]
uvrB (KDW99_14550): excinuclease ABC subunit UvrB [K03702]
uvrC (KDW99_14685): excinuclease ABC subunit UvrC [K03703]
mfd (KDW99_12680): transcription-repair coupling factor [K03723; EC 5.6.2.4]
